Arginine and proline metabolism in Drosophila melanogaster
Subsystem of Fruitfly-GEM, a genome-scale metabolic model of Drosophila melanogaster, version 2.1.0. It holds 72 reactions and 36 genes.

1. 2, 3-Diketo-5-Methylthio-1-Phosphopentane Degradation Reaction (MAR00251)
   2,3-diketo-5-methylthiopentyl-1-phosphate + H2O + O2 → 4-methylthio-2-oxobutanoic acid + formate + 2 H+ + Pi  (cytosol)
   Evidence: PMID 2543672

2. D-Proline Oxidase, Perixosomal (MAR00442), EC 1.4.3.3
   D-proline + FAD → 1-pyrroline-2-carboxylate + FADH2 + H+  (peroxisome)
   Genes: Daao1
   Evidence: PMID 16141519

3. N4-Acetylaminobutanal:NAD+ Oxidoreductase, Mitochondrial (MAR01523), EC 1.2.1.88
   H2O + N4-acetylaminobutanal + NAD+ → 4-acetamidobutanoate + 2 H+ + NADH  (mitochondria)
   Genes: Aldh or P5CDh1

4. prolyl 4-hydroxylase (AKG) (MAR01649), EC 1.14.11.2
   AKG + O2 + proline → CO2 + succinate + trans-4-hydroxy-L-proline  (endoplasmic reticulum)
   Genes: PH4αEFB and Pdi
   Evidence: PMID 12714038, 2543975, 3034602

5. L-Arginine, NADPH:Oxygen Oxidoreductase (Nitric-Oxide-Forming) (MAR02023), EC 1.14.13.39
   arginine + 2 NADPH + 2 O2 → citrulline + 2 H2O + 2 NADP+ + NO  (cytosol)
   Genes: Nos
   Evidence: PMID 11125020, 7515853

6. L-Arginine amidinohydrolase (MAR03816), EC 3.5.3.1
   arginine + H2O → ornithine + urea  (cytosol)
   Genes: arg
   Evidence: PMID 12055339, 3583682, 743206, 9144563

7. L-ornithine carboxy-lyase (putrescine-forming) (MAR04212), EC 4.1.1.17
   H+ + ornithine → CO2 + putrescine  (cytosol)
   Genes: Odc1
   Evidence: PMID 10623504, 15670771, 6853503, 8608396

8. S-adenosylmethioninamine:putrescine 3-aminopropyltransferase (MAR04075), EC 2.5.1.16
   putrescine + S-adenosylmethioninamine → 5-methylthioadenosine + H+ + spermidine  (cytosol)
   Genes: SpdS
   Evidence: PMID 2730590, 3109311

9. S-methyl-5'-thioadenosine:phosphate S-methyl-5-thio-alpha-D-ribosyl-transferase (MAR05384), EC 2.4.2.28
   5-methylthioadenosine + Pi → adenine + methylthioribose-1p  (cytosol)
   Genes: Mtap
   Evidence: PMID 1903946, 415762, 5378381, 7732755

10. S-adenosylmethioninamine:spermidine 3-aminopropyltransferase (MAR04077), EC 2.5.1.16, 2.5.1.22
   S-adenosylmethioninamine + spermidine → 5-methylthioadenosine + H+ + spermine  (cytosol)
   Genes: Sms or SpdS
   Evidence: PMID 2730590, 3109311

11. diamine N-acetyltransferase (N1-acetylspermine) (MAR06929), EC 2.3.1.57
   CoA + H+ + N1-acetylspermine ⇌ acetyl-CoA + spermine  (cytosol)
   Genes: CG4210
   Evidence: PMID 10978316

12. diamine N-acetyltransferase (N1-acetylspermidine) (MAR06938), EC 2.3.1.57
   CoA + H+ + N1-acetylspermidine ⇌ acetyl-CoA + spermidine  (cytosol)
   Genes: CG4210
   Evidence: PMID 10978316

13. N8-acetylspermidine to spermidine conversion (MAR06940)
   CoA + H+ + N8-acetylspermidine ⇌ acetyl-CoA + spermidine  (cytosol)

14. N1,N12-diacetylspermine to N1-acetylspermine conversion (MAR06956)
   CoA + H+ + N1,N12-diacetylspermine ⇌ acetyl-CoA + N1-acetylspermine  (cytosol)

15. N1,N8-diacetylspermidine to N1-acetylspermidine conversion (MAR06960)
   CoA + H+ + N1,N8-diacetylspermidine ⇌ acetyl-CoA + N1-acetylspermidine  (cytosol)

16. acetyl-CoA:putrescine N-acetyltransferase (MAR08603), EC 2.3.1.57
   acetyl-CoA + putrescine → CoA + H+ + N-acetylputrescine  (cytosol)
   Genes: CG4210

17. N1-acetylspermidine:oxygen oxidoreductase (3-acetamidopropanal-forming) (MAR06961), EC 1.5.3.13, 1.5.3.16
   H2O + N1-acetylspermidine + O2 → acetamidopropanal + H2O2 + putrescine  (cytosol)
   Genes: CG8032
   Evidence: PMID 11454677, 9359869

18. N1-acetylspermine:oxygen oxidoreductase (3-acetamidopropanal-forming) (MAR06958), EC 1.5.3.13, 1.5.3.16
   H2O + N1-acetylspermine + O2 → acetamidopropanal + H2O2 + spermidine  (cytosol)
   Genes: CG8032
   Evidence: PMID 11454677, 9359869

19. spermidine:NAD+ oxidoreductase (MAR06965), EC 2.5.1.46
   dehydrospermidine + H+ + NADH ⇌ NAD+ + spermidine  (cytosol)
   Genes: Dhps
   Evidence: PMID 9188485

20. deoxyhypusine synthase (1,3-diaminopropane) (MAR06967), EC 2.5.1.46
   1,3-diaminopropane + deoxyhypusine ⇌ lysine + spermidine  (cytosol)
   Genes: Dhps
   Evidence: PMID 9188485

21. N2-Acetyl-L-ornithine amidohydrolase (MAR08425), EC 3.5.1.14
   H2O + N-acetylornithine ⇌ acetate + ornithine  (cytosol)
   Genes: CG6465 or CG6726

22. 1-pyrroline-5-carboxylate hydration (spontaneous) (MAR03819)
   1-pyrroline-5-carboxylate + H+ + H2O ⇌ L-glutamate 5-semialdehyde  (cytosol)

23. L-Arginine iminohydrolase (MAR03832), EC 3.5.3.6
   arginine + H2O → citrulline + H+ + NH3  (cytosol)

24. L-Proline:NADP+ 5-oxidoreductase (MAR03833), EC 1.5.1.2
   1-pyrroline-5-carboxylate + 2 H+ + NADPH → NADP+ + proline  (cytosol)
   Genes: P5cr-2
   Evidence: PMID 12514185, 2722838, 3768405, 6250440

25. L-Proline,2-oxoglutarate:oxygen oxidoreductase (4-hydroxylating) (MAR04776), EC 1.14.11.2
   AKG + O2 + proline → CO2 + succinate + trans-4-hydroxy-L-proline  (cytosol)
   Genes: PH4αEFB or CG31524 or PH4αNE1 or PH4αNE2 or PH4αSG1 or PH4αSG2

26. trans-4-Hydroxy-L-proline:NAD+ 5-oxidoreductase (MAR04778), EC 1.5.1.2
   NAD+ + trans-4-hydroxy-L-proline → 2 H+ + L-1-pyrroline-3-hydroxy-5-carboxylate + NADH  (cytosol)
   Genes: P5cr-2
   Evidence: PMID 12514185, 3768405, 6250440, 675382

27. trans-4-Hydroxy-L-proline:NADP+ 5-oxidoreductase (MAR04780), EC 1.5.1.2
   NADP+ + trans-4-hydroxy-L-proline → 2 H+ + L-1-pyrroline-3-hydroxy-5-carboxylate + NADPH  (cytosol)
   Genes: P5cr-2
   Evidence: PMID 12514185, 3768405, 6250440, 675382

28. L-Proline:NAD+ 5-oxidoreductase (MAR03835), EC 1.5.1.2
   1-pyrroline-5-carboxylate + 2 H+ + NADH → NAD+ + proline  (cytosol)
   Genes: P5cr-2
   Evidence: PMID 12376638, 12514185, 16730026, 3768405, 6250440, 9003320

29. carbonate hydro-lyase (carbon-dioxide-forming) (MAR03956), EC 4.2.1.1
   CO2 + H2O ⇌ H+ + HCO3-  (mitochondria)
   Genes: CAH1

30. adenosylmethionine decarboxylase (SAM) (MAR04073), EC 4.1.1.50
   H+ + SAM → CO2 + S-adenosylmethioninamine  (cytosol)
   Genes: SamDC
   Evidence: PMID 1764068

31. L-arginine,NADPH:oxygen oxidoreductase (N-(omega)-hydroxyarginine-forming) (MAR04190), EC 1.14.13.39
   arginine + H+ + NADPH + O2 ⇌ H2O + N-(omega)-hydroxyarginine + NADP+  (cytosol)
   Genes: Nos
   Evidence: PMID 11125020, 7515853

32. N-(omega)-Hydroxyarginine,NADPH:oxygen oxidoreductase (nitric-oxide-forming) (MAR03993), EC 1.14.13.39
   2 N-(omega)-hydroxyarginine + NADPH + 2 O2 → 2 citrulline + H+ + 2 H2O + NADP+ + 2 NO  (cytosol)
   Genes: Nos

33. L-arginine carboxy-lyase (agmatine-forming) (MAR04191), EC 4.1.1.19
   arginine + H+ → agmatine + CO2  (mitochondria)
   Evidence: PMID 10800966, 14738999

34. L-ornithine carboxy-lyase (putrescine-forming) (MAR04422), EC 4.1.1.17
   H+ + ornithine → CO2 + putrescine  (extracellular)
   Genes: Odc1
   Evidence: PMID 10623504, 15670771, 6853503, 8608396

35. fatty acyl-CoA reductase (spermidine monoaldehyde 1) (MAR06953), EC 1.2.1.-
   H2O + NAD+ + spermidine monoaldehyde 1 → 2 H+ + NADH + putreanine  (cytosol)
   Genes: CG5065
   Evidence: PMID 7040832, 10047787

36. spermidine monoaldehyde 2 oxidation (MAR06954), EC 1.2.1.-
   H2O + NAD+ + spermidine monoaldehyde 2 → 2 H+ + isoputreanine + NADH  (cytosol)
   Genes: CG5065
   Evidence: PMID 7040832, 10047787

37. 4-aminobutanal to 1-pyrroline conversion (MAR06955)
   1-pyrroline + H2O ⇌ 4-aminobutanal  (mitochondria)
   Evidence: PMID 7040832, 10047787

38. 4-Aminobutyraldehyde:NAD+ oxidoreductase (MAR04605), EC 1.2.1.3
   4-aminobutanal + H2O + NADP+ → 4-aminobutyrate + 2 H+ + NADPH  (mitochondria)
   Genes: Aldh-III or Aldh or Aldh7A1
   Evidence: PMID 10467734, 11790142, 4817964, 8155713, 8645224, 8786138

39. N1,N12-diacetylspermine to N1-acetylspermine conversion (MAR06957)
   CoA + H+ + N1,N12-diacetylspermine ⇌ acetyl-CoA + N1-acetylspermine  (peroxisome)

40. diamine N-acetyltransferase (N1-acetylspermine) (MAR06930), EC 2.3.1.57
   CoA + H+ + N1-acetylspermine ⇌ acetyl-CoA + spermine  (peroxisome)
   Genes: CG4210
   Evidence: PMID 10978316

41. diamine N-acetyltransferase (N1-acetylspermidine) (MAR06939), EC 2.3.1.57
   CoA + H+ + N1-acetylspermidine ⇌ acetyl-CoA + spermidine  (peroxisome)
   Genes: CG4210
   Evidence: PMID 10978316

42. N1-acetylspermine:oxygen oxidoreductase (3-acetamidopropanal-forming) (MAR06959), EC 1.5.3.13, 1.5.3.16
   FAD + H2O + N1-acetylspermine → acetamidopropanal + FADH2 + spermidine  (peroxisome)
   Genes: CG8032
   Evidence: PMID 11454677, 9359869

43. N(1)-acetylpolyamine oxidase (N1,N12-diacetylspermine) (MAR06963), EC 1.5.3.13, 1.5.3.16
   H2O + N1,N12-diacetylspermine + O2 → acetamidopropanal + H2O2 + N1-acetylspermidine  (cytosol)
   Genes: CG8032
   Evidence: PMID 11454677, 9359869

44. N(1)-acetylpolyamine oxidase (N1,N12-diacetylspermine) (MAR06964), EC 1.5.3.13, 1.5.3.16
   FAD + H2O + N1,N12-diacetylspermine → acetamidopropanal + FADH2 + N1-acetylspermidine  (peroxisome)
   Genes: CG8032
   Evidence: PMID 11454677, 9359869

45. N1-acetylspermidine:oxygen oxidoreductase (3-acetamidopropanal-forming) (MAR06962), EC 1.5.3.13, 1.5.3.16
   FAD + H2O + N1-acetylspermidine → acetamidopropanal + FADH2 + putrescine  (peroxisome)
   Genes: CG8032
   Evidence: PMID 11454677, 9359869

46. deoxyhypusine synthase (1,3-diaminopropane) (MAR06966), EC 2.5.1.46
   1,3-diaminopropane + 1-pyrroline ⇌ dehydrospermidine  (cytosol)
   Genes: Dhps
   Evidence: PMID 9188485

47. spermic acid 1 reduction (MAR06973), EC 1.2.1.-
   2 H+ + NADH + spermic acid 1 ⇌ H2O + NAD+ + spermine monoaldehyde  (cytosol)
   Genes: CG5065
   Evidence: PMID 10047787, 7040832

48. L-Arginine amidinohydrolase (MAR08426), EC 3.5.3.1
   arginine + H2O → ornithine + urea  (mitochondria)
   Genes: arg

49. L-Ornithine:2-oxo-acid aminotransferase (MAR03807), EC 2.6.1.13
   AKG + ornithine ⇌ glutamate + L-glutamate 5-semialdehyde  (mitochondria)
   Genes: Oat
   Evidence: PMID 11465067, 3816496, 6819292

50. L-glutamate gamma-semialdehyde:NAD+ oxidoreductase (MAR03806), EC 1.2.1.88
   glutamate + 2 H+ + NADH ⇌ H2O + L-glutamate 5-semialdehyde + NAD+  (mitochondria)
   Genes: P5CDh1
   Evidence: PMID 1286669, 2211729

51. 1-pyrroline-5-carboxylate hydration (spontaneous) (MAR03820)
   1-pyrroline-5-carboxylate + H+ + H2O ⇌ L-glutamate 5-semialdehyde  (mitochondria)
   Evidence: PMID 1286669, 2211729, 8621661

52. ATP:L-glutamate 5-phosphotransferase (MAR03895), EC 2.7.2.11
   ATP + glutamate → ADP + glutamyl-5-phosphate  (mitochondria)
   Genes: P5CS
   Evidence: PMID 10736367, 8761662

53. L-glutamate-5-semialdehyde:NADP+ 5-oxidoreductase (phosphorylating) (MAR03897), EC 1.2.1.41
   glutamyl-5-phosphate + H+ + NADPH → L-glutamate 5-semialdehyde + NADP+ + Pi  (mitochondria)
   Genes: P5CS
   Evidence: PMID 10736367, 8761662

54. creatine kinase (creatine-phosphate) (MAR08427), EC 2.7.3.2
   ADP + creatine-phosphate + H+ ⇌ ATP + creatine  (mitochondria)
   Genes: Argk2 or Argk1

55. creatine-phosphate to creatinine conversion (MAR08431)
   creatine-phosphate → creatinine + Pi  (cytosol)

56. sarcosine dehydrogenase (sarcosine) (MAR08432), EC 1.5.8.3
   FAD + sarcosine + THF → 5,10-methylene-THF + FADH2 + glycine  (mitochondria)
   Genes: Sardh

57. N4-Acetylaminobutanal:NAD+ oxidoreductase (MAR08605), EC 1.2.1.3
   H2O + N4-acetylaminobutanal + NAD+ → 4-acetamidobutanoate + 2 H+ + NADH  (cytosol)
   Genes: Aldh-III or Aldh or Aldh7A1

58. D-Proline:oxygen oxidoreductase (MAR08608), EC 1.4.3.3
   D-proline + O2 → 1-pyrroline-2-carboxylate + H+ + H2O2  (cytosol)
   Genes: Daao1

59. L-Erythro-4-Hydroxyglutamate:2-Oxoglutarate Aminotransferase (MAR11399), EC 2.6.1.1
   AKG + L-erythro-4-hydroxyglutamate → 4-hydroxy-2-oxoglutarate + glutamate  (cytosol)
   Genes: Got1
   Evidence: PMID 13948827

60. MAR15035, EC 2.7.3.3
   arginine + ATP ⇌ ADP + H+ + L-arginine-phosphate  (cytosol)
   Genes: Argk1 [Argk] or CG4546 [AK-3] or Argk2 [CG5144]

61. L-Proline:NAD+ 5-oxidoreductase (MAR03837), EC 1.5.1.2
   1-pyrroline-5-carboxylate + 2 H+ + NADH → NAD+ + proline  (mitochondria)
   Genes: P5cr-2

62. L-proline:ubiquinone oxidoreductase (MAR03838), EC 1.5.5.2
   proline + ubiquinone → 1-pyrroline-5-carboxylate + H+ + ubiquinol  (mitochondria)
   Genes: slgA
   Evidence: PMID 18506409, 28990412

63. L-Proline:NADP+ 5-oxidoreductase (MAR08609), EC 1.5.1.2
   1-pyrroline-5-carboxylate + 2 H+ + NADPH → NADP+ + proline  (mitochondria)
   Genes: P5cr-2

64. L-Proline,2-oxoglutarate:oxygen oxidoreductase (4-hydroxylating) (MAR04777), EC 1.14.11.2
   AKG + O2 + proline → CO2 + succinate + trans-4-hydroxy-L-proline  (mitochondria)
   Genes: PH4αEFB or CG31524 or PH4αNE1 or PH4αNE2 or PH4αSG1 or PH4αSG2

65. trans-4-Hydroxy-L-proline:NAD+ 5-oxidoreductase (MAR04779), EC 1.5.1.2
   NAD+ + trans-4-hydroxy-L-proline → 2 H+ + L-1-pyrroline-3-hydroxy-5-carboxylate + NADH  (mitochondria)
   Genes: P5cr-2
   Evidence: PMID 12514185, 3768405, 6250440, 675382

66. L-1-pyrroline-3-hydroxy-5-carboxylate:NAD+ oxidoreductase (MAR04784), EC 1.2.1.88
   2 H2O + L-1-pyrroline-3-hydroxy-5-carboxylate + NAD+ → H+ + L-erythro-4-hydroxyglutamate + NADH  (mitochondria)
   Genes: P5CDh1
   Evidence: PMID 1286669, 15535970, 2211729

67. L-erythro-4-hydroxyglutamate:2-oxoglutarate aminotransferase (MAR04786), EC 2.6.1.1, 2.6.1.23
   AKG + L-erythro-4-hydroxyglutamate → 4-hydroxy-2-oxoglutarate + glutamate  (mitochondria)
   Genes: Got1 or Got2

68. L-erythro-4-Hydroxyglutamate:NAD+ oxidoreductase (MAR08097), EC 1.2.1.88
   2 H+ + L-erythro-4-hydroxyglutamate + NADH ⇌ H2O + L-4-hydroxyglutamate semialdehyde + NAD+  (mitochondria)
   Genes: P5CDh1

69. L-1-pyrroline-3-hydroxy-5-carboxylate hydration (spontaneous) (MAR08096)
   H+ + H2O + L-1-pyrroline-3-hydroxy-5-carboxylate ⇌ L-4-hydroxyglutamate semialdehyde  (mitochondria)

70. D-aspartate:2-oxoglutarate aminotransferase (MAR08098), EC 2.6.1.21
   L-erythro-4-hydroxyglutamate + OAA → 4-hydroxy-2-oxoglutarate + aspartate  (mitochondria)
   Genes: Got2

71. L-1-pyrroline-3-hydroxy-5-carboxylate:NADP+ oxidoreductase (MAR04785), EC 1.2.1.88
   2 H2O + L-1-pyrroline-3-hydroxy-5-carboxylate + NADP+ → H+ + L-erythro-4-hydroxyglutamate + NADPH  (mitochondria)
   Genes: P5CDh1
   Evidence: PMID 1286669, 2211729

72. trans-4-Hydroxy-L-proline:NADP+ 5-oxidoreductase (MAR04781), EC 1.5.1.2
   NADP+ + trans-4-hydroxy-L-proline → 2 H+ + L-1-pyrroline-3-hydroxy-5-carboxylate + NADPH  (mitochondria)
   Genes: P5cr-2
   Evidence: PMID 12514185, 3768405, 6250440, 675382